Glycolysis in Flavobacterium commune

Class: Carbohydrate degradation. Proteins placed by automatic annotation (unreviewed entries).

Sub-pathway: D-glyceraldehyde 3-phosphate and glycerone phosphate from D-glucose
Step 2 of 4: glucose-6-phosphate isomerase (EC 5.3.1.9). Genes: pgi (BIW12_07370, A0A1D9P9P1)
  alpha-D-glucose 6-phosphate = beta-D-fructose 6-phosphate [RHEA:11816]
Step 3 of 4: 6-phosphofructokinase (EC 2.7.1.11). Genes: pfkA (BIW12_15115, A0A1D9PDJ8)
  beta-D-fructose 6-phosphate + ATP = beta-D-fructose 1,6-bisphosphate + ADP + H(+) [RHEA:16109]
Step 4 of 4: fructose-bisphosphate aldolase (EC 4.1.2.13). Genes: BIW12_04240 (A0A1D9P802)
  beta-D-fructose 1,6-bisphosphate = D-glyceraldehyde 3-phosphate + dihydroxyacetone phosphate [RHEA:14729]

Sub-pathway: D-glyceraldehyde 3-phosphate from glycerone phosphate
Step 1 of 1: triose-phosphate isomerase (EC 5.3.1.1). Genes: tpiA (BIW12_15345, A0A1D9PDM2)
  D-glyceraldehyde 3-phosphate = dihydroxyacetone phosphate [RHEA:18585]

Sub-pathway: pyruvate from D-glyceraldehyde 3-phosphate
Step 2 of 5: phosphoglycerate kinase (EC 2.7.2.3). Genes: pgk (BIW12_06910, A0A1D9PA49)
  (2R)-3-phosphoglycerate + ATP = (2R)-3-phospho-glyceroyl phosphate + ADP [RHEA:14801]
Step 3 of 5: phosphoglycerate mutase (2,3-diphosphoglycerate-dependent) (EC 5.4.2.11); phosphoglycerate mutase (2,3-diphosphoglycerate-independent) (EC 5.4.2.12). Genes: gpmI (BIW12_09540, A0A1D9PC22)
  (2R)-2-phosphoglycerate = (2R)-3-phosphoglycerate [RHEA:15901]
Step 4 of 5: phosphopyruvate hydratase (EC 4.2.1.11). Genes: eno (BIW12_03445, A0A1D9P7R0)
  (2R)-2-phosphoglycerate = phosphoenolpyruvate + H2O [RHEA:10164]
Step 5 of 5: pyruvate kinase (EC 2.7.1.40). Genes: BIW12_05615 (A0A1D9PE77)
  pyruvate + ATP = phosphoenolpyruvate + ADP + H(+) [RHEA:18157]
